Organism: Triticum turgidum
Source: MapMan bin assignment (PLAZA 5.0)

Genes assigned to this bin (4):
TRITD5Bv1G094040, TRITD5Bv1G046450, TRITD5Av1G113500, TRITD5Av1G050350

MapMan bin: Protein homeostasis > ubiquitin-proteasome system > ubiquitin-fold protein conjugation > Cullin-based ubiquitylation complexes > SKP1-CUL1-FBX (SCF) E3 ubiquitin ligase complexes > F-BOX substrate adaptor activities > substrate adaptor (RAE-like)
Identifier: 19.2.2.8.1.4.4
Parent bin: Protein homeostasis > ubiquitin-proteasome system > ubiquitin-fold protein conjugation > Cullin-based ubiquitylation complexes > SKP1-CUL1-FBX (SCF) E3 ubiquitin ligase complexes > F-BOX substrate adaptor activities
